Hydrolases: acting on carbon-carbon bonds (EC 3.7) in the metabolic network seed_Opt208964_1 of Pseudomonas aeruginosa (strain ATCC 15692 / DSM 22644 / CIP 104116 / JCM 14847 / LMG 12228 / 1C / PRS 101 / PAO1)

- 3-Hydroxy-L-kynurenine hydrolase (rxn01930): 3-hydroxy-L-kynurenine + H2O => L-alanine + 3-hydroxyanthranilate + H(+) [cytoplasm]. Genes: peg.2080. EC 3.7.1.3
- cobalt-precorrin 5A acylhydrolase (rxn07586): 9 H(+) + Co-precorrin-5B + acetaldehyde <=> Cobalt-precorrin 5 + H2O [cytoplasm]. Genes: peg.2903. EC 3.7.1.12
